# Protein homeostasis > ubiquitin-proteasome system > ubiquitin-fold protein conjugation > ubiquitin conjugation (ubiquitylation) > ubiquitin-activating E1 protein (UBA)

Organism: Capsicum annuum
Source: MapMan bin assignment (PLAZA 5.0)

Genes assigned to this bin (3):
- CAN.G1767.3
- CAN.G869.7
- CAN.G1767.2

Identifier: 19.2.2.1.2
Parent bin: Protein homeostasis > ubiquitin-proteasome system > ubiquitin-fold protein conjugation > ubiquitin conjugation (ubiquitylation)
